A KEGG organism pathway
Organism: Devosia rhizosphaerae (Prokaryotes > Bacteria > Alphaproteobacteria > Devosia)
Projected from a reference pathway through KEGG orthologs, so not all of it need apply to this organism.
Only part of this genome's gene assignments is listed here.

[Genes]
flgB (QOV41_07950): flagellar basal-body rod protein FlgB [K02387]
flgC (QOV41_07955): flagellar basal-body rod protein FlgC [K02388]
QOV41_12330: flagellar hook-basal body complex protein [K02390]
QOV41_13635: flagellar hook-basal body complex protein [K02390]
flgF (QOV41_07910): flagellar basal-body rod protein FlgF [K02391]
flgG (QOV41_07905): flagellar basal-body rod protein FlgG [K02392]
flgH (QOV41_07895): flagellar L-ring protein FlgH [K02393]
QOV41_07860: rod-binding protein [K02395]
flgK (QOV41_07820): flagellar hook-associated protein 1 [K02396]
flhA (QOV41_04845): flagellar biosynthesis protein FlhA [K02400]
flhB (QOV41_07975): flagellar biosynthesis protein FlhB [K02401]
fliF (QOV41_04870): flagellar M-ring protein FliF [K02409]
fliG (QOV41_04865): flagellar motor switch protein FliG [K02410]
fliI (QOV41_04815): flagellum-specific ATP synthase [K02412; EC 7.4.2.8]
fliJ (QOV41_04820): flagellar protein FliJ [K02413]
fliM (QOV41_07920): flagellar motor switch protein FliM [K02416]
fliP (QOV41_07940): flagellar biosynthesis protein FliP [K02419]
fliQ (QOV41_07965): flagellar biosynthesis protein FliQ [K02420]
fliR (QOV41_07970): flagellar biosynthesis protein FliR [K02421]
motA (QOV41_06025): chemotaxis protein MotA [K02556]
rpoD (QOV41_06130): RNA polymerase primary sigma factor [K03086]
rpoN (QOV41_00450): RNA polymerase sigma-54 factor [K03092]

Name of this pathway: Flagellar assembly - Devosia rhizosphaerae
KEGG pathway dri02040
Class: Cellular Processes > Cell motility
